EMBL GEMs Nocardiopsis gilva YIM 90087: PHAs Metabolism
Organism: Nocardiopsis gilva YIM 90087
6 reactions and 1 gene.
The model file names no subsystems; reactions are grouped by the subsystem or pathway that their identifiers have in BiGG, VMH, KEGG or MetaCyc, so a group may be only a fragment of its pathway.

- (R)-3-Hydroxydodecanoyl-[acyl-carrier protein] + CoA ⇌ Acyl carrier protein + (R)-3-Hydroxydodecanoyl-CoA in the cytosol. 3 Hydroxyacyl ACPCoA Transacylase, no gene assigned.
- (R)-3-Hydroxytetradecanoyl-[acyl-carrier protein] + CoA ⇌ Acyl carrier protein + (R)-3-hydroxytetradecanoyl-coa in the cytosol. 3 Hydroxyacyl ACPCoA Transacylase, no gene assigned.
- (R)-3-Hydroxyoctanoyl-[acyl-carrier protein] + CoA ⇌ Acyl carrier protein + (R)-Hydroxyoctanoyl-CoA in the cytosol. 3 Hydroxyacyl ACPCoA Transacylase, no gene assigned.
- 3-Oxooctanoyl-CoA + H+ + NADPH ⇌ NADP+ + (R)-Hydroxyoctanoyl-CoA in the cytosol. 3R  3 Hydroxyacyl CoANADP oxidoreductase (EC 1.1.1.36), encoded by WP_017620434.1.
- 3-Oxotetradecanoyl-CoA + H+ + NADPH ⇌ NADP+ + (R)-3-hydroxytetradecanoyl-coa in the cytosol. 3R  3 Hydroxyacyl CoANADP oxidoreductase (EC 1.1.1.36), encoded by WP_017620434.1.
- 3-Oxododecanoyl-CoA + H+ + NADPH ⇌ NADP+ + (R)-3-Hydroxydodecanoyl-CoA in the cytosol. R  Hydroxyacyl CoANADP oxidoreductase, encoded by WP_017620434.1.